Organism: Clavibacter michiganensis subsp. michiganensis NCPPB 382. Proteins placed by automatic annotation (unreviewed entries).

Sub-pathway: 2-hydroxy-3-oxobutyl phosphate from D-ribulose 5-phosphate
Step 1 of 1: 3,4-dihydroxy-2-butanone-4-phosphate synthase (EC 4.1.99.12); GTP cyclohydrolase II (EC 3.5.4.25). Genes: ribAB (CMM_0961, A5CPK1)
  D-ribulose 5-phosphate = (2S)-2-hydroxy-3-oxobutyl phosphate + formate + H(+) [RHEA:18457]
  GTP + 4 H2O = 2,5-diamino-6-hydroxy-4-(5-phosphoribosylamino)-pyrimidine + formate + 2 phosphate + 3 H(+) [RHEA:23704]

Sub-pathway: 5-amino-6-(D-ribitylamino)uracil from GTP
Step 2 of 4: diaminohydroxyphosphoribosylaminopyrimidine deaminase (EC 3.5.4.26); 5-amino-6-(5-phosphoribosylamino)uracil reductase (EC 1.1.1.193). Genes: ribD (CMM_0963, A5CPK3)
  2,5-diamino-6-hydroxy-4-(5-phosphoribosylamino)-pyrimidine + H2O + H(+) = 5-amino-6-(5-phospho-D-ribosylamino)uracil + NH4(+) [RHEA:21868]
  5-amino-6-(5-phospho-D-ribitylamino)uracil + NADP(+) = 5-amino-6-(5-phospho-D-ribosylamino)uracil + NADPH + H(+) [RHEA:17845]

Pathway: riboflavin biosynthesis (cofactor biosynthesis) in Clavibacter michiganensis subsp. michiganensis NCPPB 382.
